Tetrahydrofolate interconversion in Aspergillus piperis CBS 112811

Class: One-carbon metabolism. Proteins placed by automatic annotation (unreviewed entries).

Member: glycine hydroxymethyltransferase (EC 2.1.2.1). Genes: BO85DRAFT_428263 (A0A8G1QUX1), BO85DRAFT_464418 (A0A8G1VIK7)
  (6R)-5,10-methylene-5,6,7,8-tetrahydrofolate + glycine + H2O = (6S)-5,6,7,8-tetrahydrofolate + L-serine [RHEA:15481]
Other members. Genes: BO85DRAFT_250550 (A0A8G1R585), BO85DRAFT_392886 (A0A8G1VP94), BO85DRAFT_409783 (A0A8G1VR23)
